Organism: Sphingopyxis italica. Proteins placed by automatic annotation (unreviewed entries).

Sub-pathway: FAD from FMN
Step 1 of 1: FAD synthase (EC 2.7.7.2); riboflavin kinase (EC 2.7.1.26). Genes: GGR90_001090 (A0A7X6B8Z7)
  FMN + ATP + H(+) = FAD + diphosphate [RHEA:17237]
  riboflavin + ATP = FMN + ADP + H(+) [RHEA:14357]

Pathway: FAD biosynthesis (cofactor biosynthesis) in Sphingopyxis italica.
